EMBL GEMs Rufibacter tibetensis 1351: TCA cycle
Organism: Rufibacter tibetensis 1351
3 reactions and 5 genes.
The model file names no subsystems; reactions are grouped by the subsystem or pathway that their identifiers have in BiGG, VMH, KEGG or MetaCyc, so a group may be only a fragment of its pathway.

- ATP + Bicarbonate + Pyruvate => ADP + H+ + Oxaloacetate + Phosphate in the cytosol. Pyruvate carboxylase (EC 6.4.1.1), encoded by WP_062543965.1.
- NAD+ + Dihydrolipoamide => H+ + NADH + Lipoamide in the cytosol. Pyruvate dehydrogenase (dihydrolipoamide dehydrogenase) reversible (EC 1.8.1.4), encoded by WP_062543709.1 or WP_062544358.1 or WP_062545631.1.
- 2-Oxoglutarate + H+ + Lipoamide <=> CO2 + S Succinyldihydrolipoamide in the cytosol. Oxoglutarate dehydrogenase (lipoamide) (EC 1.2.4.2), encoded by WP_062543706.1.